ZNF598: predicted functional interactions
Reactome functional interaction network. Organism: Homo sapiens.

ZNF598 has a predicted functional interaction (classifier score) with EIF4E2 (0.88), EIF4G1 (0.90), EPRS1 (0.88), GIGYF2 (0.93), RACK1 (0.89), RPS3 (0.89), SERBP1 (0.88), UBE2D1 (0.89), VCP (0.89).